Lipopolysaccharide biosynthesis in Actibacterium atlanticum

Class: Bacterial outer membrane biogenesis. Proteins placed by automatic annotation (unreviewed entries).

Member: 3-deoxy-8-phosphooctulonate synthase (EC 2.5.1.55). Genes: kdsA (ATO10_11000, A0A058ZJT4)
  D-arabinose 5-phosphate + phosphoenolpyruvate + H2O = 3-deoxy-alpha-D-manno-2-octulosonate-8-phosphate + phosphate [RHEA:14053]
